# Histidine metabolism - Shewanella maritima
KEGG pathway smai00340
Organism: Shewanella maritima (Prokaryotes > Bacteria > other Gammaproteobacteria > Shewanella)
Derived from the reference map by orthology, which does not show that the pathway is active here.
Class: Metabolism > Amino acid metabolism

## Histidine biosynthesis, PRPP => histidine (module M00026, complete in this genome)
1. 5-Phospho-alpha-D-ribose 1-diphosphate <=> 1-(5-Phospho-D-ribosyl)-ATP. 1-(5-Phospho-D-ribosyl)-ATP + Diphosphate <=> ATP + 5-Phospho-alpha-D-ribose 1-diphosphate (R01071, EC 2.4.2.17). Catalysed by ATP phosphoribosyltransferase: EXU30_18865.
2. 1-(5-Phospho-D-ribosyl)-ATP => Phosphoribosyl-AMP. 1-(5-Phospho-D-ribosyl)-ATP + H2O <=> Phosphoribosyl-AMP + Diphosphate (R04035, EC 3.6.1.31). Catalysed by phosphoribosyl-AMP cyclohydrolase / phosphoribosyl-ATP pyrophosphohydrolase: EXU30_18830.
3. Phosphoribosyl-AMP => 5-(5-Phospho-D-ribosylaminoformimino)-1-(5-phosphoribosyl)-imidazole-4-carboxamide. Phosphoribosyl-AMP + H2O <=> 5-(5-Phospho-D-ribosylaminoformimino)-1-(5-phosphoribosyl)-imidazole-4-carboxamide (R04037, EC 3.5.4.19). Catalysed by phosphoribosyl-AMP cyclohydrolase / phosphoribosyl-ATP pyrophosphohydrolase: EXU30_18830.
4. 5-(5-Phospho-D-ribosylaminoformimino)-1-(5-phosphoribosyl)-imidazole-4-carboxamide <=> N-(5'-Phospho-D-1'-ribulosylformimino)-5-amino-1-(5''-phospho-D-ribosyl)-4-imidazolecarboxamide (R04640, EC 5.3.1.16). Catalysed by phosphoribosylformimino-5-aminoimidazole carboxamide ribotide isomerase: hisA (EXU30_18840).
5. N-(5'-Phospho-D-1'-ribulosylformimino)-5-amino-1-(5''-phospho-D-ribosyl)-4-imidazolecarboxamide => D-erythro-1-(Imidazol-4-yl)glycerol 3-phosphate. N-(5'-Phospho-D-1'-ribulosylformimino)-5-amino-1-(5''-phospho-D-ribosyl)-4-imidazolecarboxamide + L-Glutamine <=> D-erythro-1-(Imidazol-4-yl)glycerol 3-phosphate + 1-(5'-Phosphoribosyl)-5-amino-4-imidazolecarboxamide + L-Glutamate (R04558, EC 4.3.2.10). Catalysed by imidazole glycerol-phosphate synthase subunit HisF: hisF (EXU30_18835); imidazole glycerol-phosphate synthase subunit HisH: hisH (EXU30_18845).
6. D-erythro-1-(Imidazol-4-yl)glycerol 3-phosphate => 3-(Imidazol-4-yl)-2-oxopropyl phosphate. D-erythro-1-(Imidazol-4-yl)glycerol 3-phosphate <=> 3-(Imidazol-4-yl)-2-oxopropyl phosphate + H2O (R03457, EC 4.2.1.19). Catalysed by imidazoleglycerol-phosphate dehydratase / histidinol-phosphatase: hisB (EXU30_18850).
7. 3-(Imidazol-4-yl)-2-oxopropyl phosphate <=> L-Histidinol phosphate. L-Histidinol phosphate + 2-Oxoglutarate <=> 3-(Imidazol-4-yl)-2-oxopropyl phosphate + L-Glutamate (R03243, EC 2.6.1.9). Catalysed by histidinol-phosphate aminotransferase: EXU30_18855.
8. L-Histidinol phosphate => L-Histidinol. L-Histidinol phosphate + H2O <=> L-Histidinol + Orthophosphate (R03013, EC 3.1.3.15). Catalysed by imidazoleglycerol-phosphate dehydratase / histidinol-phosphatase: hisB.
9. L-Histidinol => L-Histidinal. L-Histidinol + NAD+ <=> L-Histidinal + NADH + H+ (R03012, EC 1.1.1.23). Catalysed by histidinol dehydrogenase: hisD (EXU30_18860).
10. L-Histidinal => L-Histidine. L-Histidinal + H2O + NAD+ <=> L-Histidine + NADH + H+ (R01163, EC 1.1.1.23). Catalysed by histidinol dehydrogenase: hisD.

## Histidine degradation, histidine => N-formiminoglutamate => glutamate (module M00045, complete in this genome)
1. L-Histidine => Urocanate. L-Histidine <=> Urocanate + Ammonia (R01168, EC 4.3.1.3). Catalysed by histidine ammonia-lyase: EXU30_04155, hutH (EXU30_10830).
2. Urocanate => 4-Imidazolone-5-propanoate. 4-Imidazolone-5-propanoate <=> Urocanate + H2O (R02914, EC 4.2.1.49). Catalysed by urocanate hydratase: EXU30_10825.
3. 4-Imidazolone-5-propanoate => N-Formimino-L-glutamate. 4-Imidazolone-5-propanoate + H2O <=> N-Formimino-L-glutamate (R02288, EC 3.5.2.7). Catalysed by imidazolonepropionase: EXU30_10815.
4. N-Formimino-L-glutamate => N-Formyl-L-glutamate. Reaction R02286. No gene is listed for this step.
5. N-Formyl-L-glutamate => L-Glutamate. Reaction R00525. No gene is listed for this step.
- Alternative to steps 4-5: N-Formimino-L-glutamate => L-Glutamate. N-Formimino-L-glutamate + H2O <=> L-Glutamate + Formamide (R02285, EC 3.5.3.8). Catalysed by formiminoglutamase: EXU30_13410.

## Modules complete in this genome
- Histidine biosynthesis, PRPP => histidine (M00026)
- Histidine degradation, histidine => N-formiminoglutamate => glutamate (M00045)
